Folate metabolism in Helicobacter rodentium ATCC 700285
Subsystem of AGORA2 Helicobacter rodentium ATCC 700285, a genome-scale metabolic model of Helicobacter rodentium ATCC 700285, version 2.01. It holds 16 reactions and 7 genes.
Reactions are grouped by the subsystem they have in other AGORA2 strains.

1. dihydropteroate synthase (DHPS), EC 2.5.1.15
   2-Amino-4-hydroxy-6-hydroxymethyl-7,8-dihydropteridine + 4-Aminobenzoate → Dihydropteroate + H2O  (cytoplasm)
   Genes: folP [BS85_RS0103725]

2. dihydrofolate synthase (DHFS), EC 6.3.2.12
   ATP + Dihydropteroate + L-glutamate → ADP + 7,8-Dihydrofolate + H+ + phosphate  (cytoplasm)
   Genes: BS85_RS0109520 and BS85_RS0109520

3. dihydrofolate reductase (DHFOR2), EC 1.5.1.3
   7,8-Dihydrofolate + NADP+ ⇌ Folate + NADPH  (cytoplasm)
   Genes: folP [BS85_RS0103725]

4. Dihydrofolate Reductase (DHFR), EC 1.5.1.3
   7,8-Dihydrofolate + H+ + NADPH ⇌ NADP+ + 5,6,7,8-Tetrahydrofolate  (cytoplasm)
   Genes: folP [BS85_RS0103725]

5. TetrahydrofolateL-glutamate gamma-ligase (ADP-forming) (FPGS_tm), EC 6.3.2.17
   ATP + L-glutamate + 5,6,7,8-Tetrahydrofolate → ADP + H+ + phosphate + Tetrahydrofolyl-[Glu](2)  (cytoplasm)
   Genes: BS85_RS0109520 and BS85_RS0109520

6. 5-Formethyltetrahydrofolate Cyclo-Ligase (FTHFCL), EC 6.3.3.2
   5-formyltetrahydrofolate(2-) + ATP → ADP + 5,10-Methenyltetrahydrofolate + phosphate  (cytoplasm)
   Genes: BS85_RS0106625

7. Methenyltetrahydrofolate Cyclohydrolase (MTHFC), EC 3.5.4.9
   H2O + 5,10-Methenyltetrahydrofolate ⇌ 10-Formyltetrahydrofolate + H+  (cytoplasm)
   Genes: folD [BS85_RS0101840] and folD [BS85_RS0101840]

8. Folylpolyglutamate Synthetase (10Fthf) (FPGS7), EC 6.3.2.17
   10-Formyltetrahydrofolate + ATP + 4 L-glutamate → 10-formyltetrahydrofolate-[Glu](5) + ADP + 3 H2O + H+ + phosphate  (cytoplasm)
   Genes: BS85_RS0109520 and BS85_RS0109520

9. formyltetrahydrofolate deformylase (FTHFD), EC 3.5.1.10
   10-Formyltetrahydrofolate + H2O → Formate + H+ + 5,6,7,8-Tetrahydrofolate  (cytoplasm)
   Genes: purU [BS85_RS0102210]

10. Methylenetetrahydrofolate Dehydrogenase (NADP) (MTHFD), EC 1.5.1.5
   5,10-Methylenetetrahydrofolate + NADP+ ⇌ 5,10-Methenyltetrahydrofolate + NADPH  (cytoplasm)
   Genes: folD [BS85_RS0101840] and folD [BS85_RS0101840]

11. 2-amino-4-hydroxy-6-hydroxymethyldihydropteridine diphosphokinase (HPPK), EC 2.7.6.3
   2-Amino-4-hydroxy-6-hydroxymethyl-7,8-dihydropteridine + ATP → 2-Amino-4-hydroxy-6-hydroxymethyl-7,8-dihydropteridine diphosphate + AMP + H+  (cytoplasm)
   Genes: folK [BS85_RS0108415]

12. dihydropteroate synthase (FOLD3), EC 2.5.1.15
   2-Amino-4-hydroxy-6-hydroxymethyl-7,8-dihydropteridine diphosphate + 4-Aminobenzoate → Dihydropteroate + Diphosphate  (cytoplasm)
   Genes: folP [BS85_RS0103725]

13. GTP 7, 8-8, 9-Dihydrolase (r0120), EC 3.5.4.16
   GTP + H2O → Formamidopyrimidine nucleoside triphosphate  (cytoplasm)
   Genes: folE [BS85_RS0104500]

14. Formamidopyrimidine Nucleoside Triphosphate 7, 8-8, 9-Dihydrolase (r0775), EC 3.5.4.16
   Formamidopyrimidine nucleoside triphosphate + H2O → 2,5-Diaminopyrimidine nucleoside triphosphate + Formate + H+  (cytoplasm)
   Genes: folE [BS85_RS0104500]

15. GTP 7, 8-8, 9-Dihydrolase (r0777), EC 3.5.4.16
   2,5-Diaminopyrimidine nucleoside triphosphate → 2,5-Diamino-6-(5-triphosphoryl-3,4-trihydroxy-2-oxopentyl)- amino-4-oxopyrimidine  (cytoplasm)
   Genes: folE [BS85_RS0104500]

16. 2-Amino-4-Hydroxy-6- (Erythro-1, 2, 3-Trihydroxypropyl) Dihydropteridine Triphosphate 7, 8-8, 9-Dihydrolase (r0708), EC 3.5.4.16
   7,8-dihydroneopterin 3-triphosphate(4-) + H2O → 2,5-Diamino-6-(5-triphosphoryl-3,4-trihydroxy-2-oxopentyl)- amino-4-oxopyrimidine  (cytoplasm)
   Genes: folE [BS85_RS0104500]

Genes: folP, BS85_RS0109520, BS85_RS0106625, purU, folK, folD, folE